Organism: Populus trichocarpa
Source: MapMan bin assignment (PLAZA 5.0)

Genes assigned to this bin (2):
- LOC7470029 (putative transcription elongation factor SPT5 homolog 1)
- LOC7494297 (putative transcription elongation factor SPT5 homolog 1)

MapMan bin: RNA biosynthesis > RNA polymerase II-dependent transcription > transcription elongation > SPT4-SPT5 transcription elongation complex > component SPT5
Identifier: 15.3.5.3.2
Parent bin: RNA biosynthesis > RNA polymerase II-dependent transcription > transcription elongation > SPT4-SPT5 transcription elongation complex
